# Valine, leucine and isoleucine biosynthesis - Sulfitobacter pontiacus
KEGG pathway spot00290
Organism: Sulfitobacter pontiacus (Prokaryotes > Bacteria > Alphaproteobacteria > Sulfitobacter)
Derived from the reference map by orthology, which does not show that the pathway is active here.
Only part of this genome's gene assignments is listed here.
Class: Metabolism > Amino acid metabolism

Valine/isoleucine biosynthesis, pyruvate => valine / 2-oxobutanoate => isoleucine (module M00019, complete in this genome)
(1) Pyruvate => (S)-2-Acetolactate. (S)-2-Acetolactate + CO2 <=> 2 Pyruvate (R00226, EC 2.2.1.6). Catalysed by acetolactate synthase I/II/III large subunit: G6548_05570, G6548_09050, G6548_15505; acetolactate synthase I/III small subunit: ilvN (G6548_09045).
(2) (S)-2-Acetolactate <=> 3-Hydroxy-3-methyl-2-oxobutanoic acid (R05071, EC 1.1.1.86). Catalysed by ketol-acid reductoisomerase: ilvC (G6548_11725).
(3) 3-Hydroxy-3-methyl-2-oxobutanoic acid <=> (R)-2,3-Dihydroxy-3-methylbutanoate. (R)-2,3-Dihydroxy-3-methylbutanoate + NADP+ <=> 3-Hydroxy-3-methyl-2-oxobutanoic acid + NADPH + H+ (R04440, EC 1.1.1.86). Catalysed by ketol-acid reductoisomerase: ilvC.
* Alternative to steps 2-3: (S)-2-Acetolactate => (R)-2,3-Dihydroxy-3-methylbutanoate. (R)-2,3-Dihydroxy-3-methylbutanoate + NADP+ <=> (S)-2-Acetolactate + NADPH + H+ (R04439, EC 1.1.1.86). Catalysed by ketol-acid reductoisomerase: ilvC.
(4) (R)-2,3-Dihydroxy-3-methylbutanoate => 3-Methyl-2-oxobutanoic acid. (R)-2,3-Dihydroxy-3-methylbutanoate <=> 3-Methyl-2-oxobutanoic acid + H2O (R04441, EC 4.2.1.9). Catalysed by dihydroxy-acid dehydratase: ilvD (G6548_01175).
(5) 3-Methyl-2-oxobutanoic acid => L-Valine. L-Valine + 2-Oxoglutarate <=> 3-Methyl-2-oxobutanoic acid + L-Glutamate (R01214, EC 2.6.1.42). Catalysed by branched-chain amino acid aminotransferase: G6548_02155, G6548_02635, G6548_04285.
(6) New starting compound: 2-Oxobutanoate => (S)-2-Aceto-2-hydroxybutanoate. Pyruvate + 2-Oxobutanoate <=> (S)-2-Aceto-2-hydroxybutanoate + CO2 (R08648, EC 2.2.1.6). Catalysed by acetolactate synthase I/II/III large subunit: G6548_05570, G6548_09050, G6548_15505; acetolactate synthase I/III small subunit: ilvN.
(7) (S)-2-Aceto-2-hydroxybutanoate <=> (R)-3-Hydroxy-3-methyl-2-oxopentanoate (R05069, EC 1.1.1.86). Catalysed by ketol-acid reductoisomerase: ilvC.
(8) (R)-3-Hydroxy-3-methyl-2-oxopentanoate <=> (R)-2,3-Dihydroxy-3-methylpentanoate. (R)-2,3-Dihydroxy-3-methylpentanoate + NADP+ <=> (R)-3-Hydroxy-3-methyl-2-oxopentanoate + NADPH + H+ (R05068, EC 1.1.1.86). Catalysed by ketol-acid reductoisomerase: ilvC.
(9) (R)-2,3-Dihydroxy-3-methylpentanoate => (S)-3-Methyl-2-oxopentanoic acid. (R)-2,3-Dihydroxy-3-methylpentanoate <=> (S)-3-Methyl-2-oxopentanoic acid + H2O (R05070, EC 4.2.1.9). Catalysed by dihydroxy-acid dehydratase: ilvD.
(10) (S)-3-Methyl-2-oxopentanoic acid => L-Isoleucine. L-Isoleucine + 2-Oxoglutarate <=> (S)-3-Methyl-2-oxopentanoic acid + L-Glutamate (R02199, EC 2.6.1.42). Catalysed by branched-chain amino acid aminotransferase: G6548_02155, G6548_02635, G6548_04285.

Leucine biosynthesis, 2-oxoisovalerate => 2-oxoisocaproate (module M00432, complete in this genome)
(1) 3-Methyl-2-oxobutanoic acid + Acetyl-CoA => alpha-Isopropylmalate. alpha-Isopropylmalate + CoA <=> Acetyl-CoA + 3-Methyl-2-oxobutanoic acid + H2O (R01213, EC 2.3.3.13). Catalysed by 2-isopropylmalate synthase: G6548_03735, G6548_10710.
(2) alpha-Isopropylmalate <=> (2R,3S)-3-Isopropylmalate. alpha-Isopropylmalate <=> 2-Isopropylmaleate + H2O (R03968, EC 4.2.1.33). Catalysed by 3-isopropylmalate/(R)-2-methylmalate dehydratase large subunit: leuC (G6548_02900), leuC (G6548_16685); 3-isopropylmalate/(R)-2-methylmalate dehydratase small subunit: leuD (G6548_02895), leuD (G6548_16680). Then: (2R,3S)-3-Isopropylmalate <=> 2-Isopropylmaleate + H2O (R04001, EC 4.2.1.33). Catalysed by 3-isopropylmalate/(R)-2-methylmalate dehydratase large subunit: leuC; 3-isopropylmalate/(R)-2-methylmalate dehydratase small subunit: leuD.
(3) (2R,3S)-3-Isopropylmalate => 4-Methyl-2-oxopentanoate. (2R,3S)-3-Isopropylmalate + NAD+ <=> (2S)-2-Isopropyl-3-oxosuccinate + NADH + H+ (R04426, EC 1.1.1.85). Catalysed by 3-isopropylmalate dehydrogenase: leuB (G6548_02880). Then: 4-Methyl-2-oxopentanoate + CO2 <=> (2S)-2-Isopropyl-3-oxosuccinate (R01652). Non-enzymatic.

Isoleucine biosynthesis, pyruvate => 2-oxobutanoate (module M00535, partly present)
(1) Pyruvate => (R)-2-Methylmalate. Reaction R07399.
(2) (R)-2-Methylmalate => 2-Methylmaleate. (R)-2-Methylmalate <=> 2-Methylmaleate + H2O (R03896, EC 4.2.1.35). Catalysed by 3-isopropylmalate/(R)-2-methylmalate dehydratase large subunit: leuC; 3-isopropylmalate/(R)-2-methylmalate dehydratase small subunit: leuD.
(3) 2-Methylmaleate => D-erythro-3-Methylmalate. 2-Methylmaleate + H2O <=> D-erythro-3-Methylmalate (R03898, EC 4.2.1.35). Catalysed by 3-isopropylmalate/(R)-2-methylmalate dehydratase large subunit: leuC; 3-isopropylmalate/(R)-2-methylmalate dehydratase small subunit: leuD.
(4) D-erythro-3-Methylmalate => 2-Oxobutanoate. 2-Oxobutanoate + CO2 + NADH + H+ <=> D-erythro-3-Methylmalate + NAD+ (R00994, EC 1.1.1.85). Catalysed by 3-isopropylmalate dehydrogenase: leuB.

Further reactions
* L-Threonine => 2-Oxobutanoate. L-Threonine <=> 2-Oxobutanoate + Ammonia (R00996, EC 4.3.1.19). Catalysed by threonine dehydratase: ilvA (G6548_02175), G6548_12835.
* L-Leucine <=> 4-Methyl-2-oxopentanoate. L-Leucine + 2-Oxoglutarate <=> 4-Methyl-2-oxopentanoate + L-Glutamate (R01090, EC 2.6.1.42). Catalysed by branched-chain amino acid aminotransferase: G6548_02155, G6548_02635, G6548_04285.

Modules complete in this genome
* Valine/isoleucine biosynthesis, pyruvate => valine / 2-oxobutanoate => isoleucine (M00019)
* Isoleucine biosynthesis, threonine => 2-oxobutanoate => isoleucine (M00570)
* Leucine biosynthesis, 2-oxoisovalerate => 2-oxoisocaproate (M00432)
